Organism: Oryza glaberrima

Inferred computationally, by protein orthology, from the curated rice pathway; names of forms and residue numbers follow that pathway's proteins.

Steps:

Step 1: chlorophyllide a+phytyl-PP->chlorophyll a+diphosphate
chlorophyllide a + phytyl-PP -> chlorophyll a + PPi
Compartment: plastid stroma
Catalysed by: LOC127775174, chlorophyll synthetase activity (EC 2.5.1.62)
Where:
  phytyl-PP = (E)-3,7,11,15-tetramethylhexadec-2-en-1-yl diphosphate

Genes (1): LOC127775174

These steps make up the pathway: Chlorophyll a biosynthesis I
Plant Reactome R-OGL-1119412

Parent pathway: Cofactor biosyntheses